Levilactobacillus brevis SWP-TKLB01

Carbohydrate-active enzymes of this genome, by CAZy family (locus or protein name [GenBank protein]).
Taxonomy ID: 1580
Lineage: cellular organisms; Bacteria; Bacillati; Bacillota; Bacilli; Lactobacillales; Lactobacillaceae; Levilactobacillus
Glycoside Hydrolases (GH) in 30 proteins; GlycosylTransferases (GT) in 25 proteins; Carbohydrate Esterases (CE) in 2 proteins; Carbohydrate-Binding Modules (CBM) in 6 proteins

GH1
  ACRUF3_09255 [XWN96486.1]
GH2
  ACRUF3_10870 (UidA) [XWN96796.1]
  ACRUF3_11180 [XWN96857.1]
GH3
  ACRUF3_02065 [XWN97303.1]
GH8
  ACRUF3_02030 [XWN97296.1]
GH13
  ACRUF3_00970 [XWN97098.1]
  ACRUF3_10010 [XWN96631.1]
GH25
  ACRUF3_11980 [XWN98102.1]
  ACRUF3_10035 [XWN96636.1]
  ACRUF3_02035 [XWN97297.1]
  ACRUF3_11305 [XWN96882.1]
  ACRUF3_03900 [XWN97646.1]
GH28
  ACRUF3_10940 [XWN96810.1]
GH30
  ACRUF3_00740 [XWN97054.1]
GH31
  ACRUF3_10875 [XWN96797.1]
  ACRUF3_08030 [XWN96263.1]
  ACRUF3_09270 (YicI) [XWN96489.1]
GH36
  ACRUF3_03080 [XWN97493.1]
  ACRUF3_07885 [XWN96234.1]
GH43
  ACRUF3_03130 [XWN97503.1]
GH43+CBM91
  ACRUF3_11340 [XWN96889.1]
GH51
  ACRUF3_00765 [XWN97059.1]
  ACRUF3_03120 [XWN97501.1]
GH65
  ACRUF3_04225 [XWN97692.1]
  ACRUF3_01015 [XWN97107.1]
  ACRUF3_09755 [XWN96580.1]
GH73
  ACRUF3_02855 [XWN97451.1]
  ACRUF3_08040 [XWN96265.1]
GH105
  ACRUF3_10955 [XWN96813.1]
GHnc
  ACRUF3_12045 [XWN98115.1]
GT2
  ACRUF3_12165 [XWN98189.1]
  ACRUF3_06130 [XWN98018.1]
  ACRUF3_08545 [XWN96358.1]
  ACRUF3_03940 [XWN97652.1]
  ACRUF3_07005 [XWN96085.1]
  ACRUF3_10040 [XWN96637.1]
GT4
  ACRUF3_12425 (fragment) [XWN98225.1]
  ACRUF3_04500 [XWN97742.1]
  ACRUF3_04060 [XWN97675.1]
  ACRUF3_04465 (fragment) [XWN98005.1]
  ACRUF3_04065 [XWN97676.1]
  ACRUF3_04505 (Asp1) [XWN97743.1]
  ACRUF3_04510 [XWN97744.1]
  ACRUF3_04470 [XWN97736.1]
  ACRUF3_12420 (fragment) [XWN98201.1]
  ACRUF3_04455 (fragment) [XWN97734.1]
  ACRUF3_04480 [XWN97738.1]
GT26
  ACRUF3_08810 [XWN96409.1]
GT28
  ACRUF3_04590 (MurG) [XWN97759.1]
GT51
  ACRUF3_05905 [XWN95877.1]
  ACRUF3_04350 [XWN97713.1]
GT119
  ACRUF3_01085 [XWN97119.1]
  ACRUF3_07670 [XWN96194.1]
  ACRUF3_04825 [XWN97806.1]
GTnc
  ACRUF3_09670 [XWN96564.1]
CE4
  ACRUF3_11220 [XWN96865.1]
CE9
  ACRUF3_08825 (NagA) [XWN96412.1]
CBM50
  ACRUF3_10965 [XWN96815.1]
  ACRUF3_05520 [XWN97938.1]
  ACRUF3_12030 [XWN98112.1]
  ACRUF3_10970 [XWN96816.1]
CBM50+CBM50
  ACRUF3_04750 [XWN97791.1]